Mureine biosynthesis in Thermoanaerobacterium thermosaccharolyticum M0795

Genome GCF_000328545.1 (Clostridia); 11 of 11 orthologous groups present.

- MurA, UDP-N-acetylglucosamine enolpyruvyl transferase (COG0766; EC 2.5.1.7): THETHE_RS08615 (WP_015311912.1, 416 aa), THETHE_RS12515 (WP_015312577.1, 417 aa), THETHE_RS13175 (WP_041589478.1, 416 aa)
  phosphoenolpyruvate + UDP-N-acetyl-alpha-D-glucosamine = UDP-N-acetyl-3-O-(1-carboxyvinyl)-alpha-D-glucosamine + phosphate
- MurB, UDP-N-acetylmuramate dehydrogenase (COG0812; 1.3.1.98): THETHE_RS03520 (WP_015311137.1, 301 aa)
  UDP-N-acetyl-alpha-D-muramate + NADP(+) = UDP-N-acetyl-3-O-(1-carboxyvinyl)-alpha-D-glucosamine + NADPH + H(+)
- MurC, UDP-N-acetylmuramate-alanine ligase (COG0773; EC 6.3.2.8): THETHE_RS00840 (WP_015310726.1, 465 aa)
  UDP-N-acetyl-alpha-D-muramate + L-alanine + ATP = UDP-N-acetyl-alpha-D-muramoyl-L-alanine + ADP + phosphate + H(+)
- MurD, UDP-N-acetylmuramoylalanine-D-glutamate ligase (COG0771; EC 6.3.2.9): THETHE_RS08630 (WP_015311914.1, 454 aa)
  UDP-N-acetyl-alpha-D-muramoyl-L-alanine + D-glutamate + ATP = UDP-N-acetyl-alpha-D-muramoyl-L-alanyl-D-glutamate + ADP + phosphate + H(+)
- MurE, UDP-N-acetylmuramyl tripeptide synthase (COG0769; EC 6.3.2.13): THETHE_RS00040 (WP_015310593.1, 453 aa), THETHE_RS08645 (WP_015311917.1, 484 aa), THETHE_RS13395 (WP_015312718.1, 875 aa)
  UDP-N-acetyl-alpha-D-muramoyl-L-alanyl-D-glutamate + meso-2,6-diaminopimelate + ATP = UDP-N-acetyl-alpha-D-muramoyl-L-alanyl-gamma-D-glutamyl-meso-2,6-diaminopimelate + ADP + phosphate + H(+)
- MurF, UDP-N-acetylmuramyl pentapeptide synthase (COG0770; EC 6.3.2.10): THETHE_RS08640 (WP_015311916.1, 457 aa)
  UDP-N-acetyl-alpha-D-muramoyl-L-alanyl-gamma-D-glutamyl-L-lysine + D-alanyl-D-alanine + ATP = UDP-N-acetyl-alpha-D-muramoyl-L-alanyl-gamma-D-glutamyl-L-lysyl-D-alanyl-D-alanine + ADP + phosphate + H(+)
- Rfe, UDP-N-acetylmuramyl pentapeptide phosphotransferase/UDP-N-acetylglucosamine-1-phosphate transferase (COG0472; EC 2.7.8.13): THETHE_RS06240 (WP_015311554.1, 269 aa), THETHE_RS08635 (WP_015311915.1, 316 aa), THETHE_RS12530 (WP_015312580.1, 344 aa)
  UDP-N-acetyl-alpha-D-muramoyl-L-alanyl-gamma-D-glutamyl-L-lysyl-D-alanyl-D-alanine + di-trans,octa-cis-undecaprenyl phosphate = Mur2Ac(oyl-L-Ala-gamma-D-Glu-L-Lys-D-Ala-D-Ala)-di-trans,octa-cis-undecaprenyl diphosphate + UMP
- MurG, UDP-N-acetylglucosamine:LPS N-acetylglucosamine transferase (COG0707; EC 2.4.1.227): THETHE_RS01075 (WP_015310763.1, 371 aa), THETHE_RS04200 (WP_015311231.1, 362 aa), THETHE_RS08620 (WP_013298229.1, 364 aa)
  Mur2Ac(oyl-L-Ala-gamma-D-Glu-L-Lys-D-Ala-D-Ala)-di-trans,octa-cis-undecaprenyl diphosphate + UDP-N-acetyl-alpha-D-glucosamine = beta-D-GlcNAc-(1->4)-Mur2Ac(oyl-L-Ala-gamma-D-Glu-L-Lys-D-Ala-D-Ala)-di-trans,octa-cis-undecaprenyl diphosphate + UDP + H(+)
- MurI, Glutamate racemase (COG0796; EC 5.1.1.3): THETHE_RS10630 (WP_015312241.1, 264 aa)
  L-glutamate = D-glutamate
- DdlA, D-alanine-D-alanine ligase (COG1181; EC 6.3.2.4): THETHE_RS01010 (WP_015310753.1, 361 aa), THETHE_RS13395 (WP_015312718.1, 875 aa)
  2 D-alanine + ATP = D-alanyl-D-alanine + ADP + phosphate + H(+)
- Alr, Alanine racemase (COG0787; EC 5.1.1.1): THETHE_RS02545 (WP_015310976.1, 388 aa)
  L-alanine = D-alanine
